MapMan bin: Protein modification > phosphorylation
Species: Zoysia japonica ssp. nagirizaki
Database: MapMan bin assignment (PLAZA 5.0)
Identifier: 18.4
Parent bin: Protein modification
Child terms with annotated genes: Protein modification > phosphorylation > TKL protein kinase superfamily (197); Protein modification > phosphorylation > protein kinase (NAK) (5); Protein modification > phosphorylation > protein kinase (NEK) (7); Protein modification > phosphorylation > protein kinase (SCY1) (1); Protein modification > phosphorylation > protein kinase (ULK) (5); Protein modification > phosphorylation > protein kinase (VPS15) (1); Protein modification > phosphorylation > protein kinase (WEE) (1); Protein modification > phosphorylation > STE protein kinase superfamily (25); Protein modification > phosphorylation > protein kinase (TLK) (1); Protein modification > phosphorylation > atypical protein kinase (RIO) (2); Protein modification > phosphorylation > atypical protein kinase (ABC1) (13); Protein modification > phosphorylation > protein tyrosine phosphatase (PTP) superfamily (11); Protein modification > phosphorylation > protein serine/threonine phosphatase superfamily (99); Protein modification > phosphorylation > protein aspartate phosphatase superfamily (14); Protein modification > phosphorylation > protein dual-specifity phosphatase families (6); Protein modification > phosphorylation > CMGC protein kinase superfamily (42); Protein modification > phosphorylation > CK protein kinase superfamily (17); Protein modification > phosphorylation > CAMK protein kinase superfamily (56); Protein modification > phosphorylation > AGC protein kinase superfamily (19); Protein modification > phosphorylation > protein kinase (Aurora) (1); Protein modification > phosphorylation > protein kinase (BUB) (1)

Protein modification > phosphorylation > TKL protein kinase superfamily (197):
Zjn_sc00001.1.g05810.1.am.mk, Zjn_sc00001.1.g05820.1.sm.mk, Zjn_sc00001.1.g07770.1.am.mkhc, Zjn_sc00002.1.g02430.1.sm.mk, Zjn_sc00002.1.g02470.1.sm.mkhc, Zjn_sc00002.1.g02650.1.sm.mkhc, Zjn_sc00002.1.g05030.1.sm.mkhc, Zjn_sc00002.1.g06360.1.cf.mkhc, Zjn_sc00002.1.g06900.1.sm.mkhc, Zjn_sc00002.1.g07470.1.am.mk, Zjn_sc00002.1.g07930.1.am.mk, Zjn_sc00002.1.g09690.1.am.mk, Zjn_sc00002.1.g13190.1.cf.mkhc, Zjn_sc00002.1.g14330.1.sm.mkhc, Zjn_sc00002.1.g17100.1.sm.mk, Zjn_sc00003.1.g01320.1.sm.mk, Zjn_sc00003.1.g03600.1.sm.mkhc, Zjn_sc00003.1.g07640.1.am.mk, Zjn_sc00004.1.g05520.1.sm.mkhc, Zjn_sc00004.1.g09680.1.sm.mkhc, Zjn_sc00004.1.g10300.1.sm.mk, Zjn_sc00004.1.g10930.1.sm.mk, Zjn_sc00004.1.g10960.1.am.mk, Zjn_sc00004.1.g12140.1.am.mk, Zjn_sc00004.1.g13870.1.sm.mkhc,
Zjn_sc00004.1.g14040.1.sm.mkhc, Zjn_sc00005.1.g01610.1.sm.mk, Zjn_sc00005.1.g04920.1.am.mkhc, Zjn_sc00005.1.g07940.1.sm.mkhc, Zjn_sc00005.1.g08340.1.sm.mkhc, Zjn_sc00006.1.g00230.1.am.mk, Zjn_sc00007.1.g00710.1.am.mk, Zjn_sc00008.1.g04500.1.sm.mk, Zjn_sc00008.1.g07860.1.am.mk, Zjn_sc00008.1.g10120.1.sm.mk, Zjn_sc00008.1.g10130.1.sm.mk, Zjn_sc00009.1.g08200.1.sm.mk, Zjn_sc00009.1.g08600.1.sm.mkhc, Zjn_sc00011.1.g03220.1.sm.mkhc, Zjn_sc00011.1.g05500.1.am.mkhc, Zjn_sc00011.1.g08260.1.cf-es.mkhc, Zjn_sc00012.1.g00900.1.sm.mkhc, Zjn_sc00012.1.g01750.1.sm.mkhc, Zjn_sc00012.1.g03960.1.sm.mkhc, Zjn_sc00012.1.g06890.1.sm.mkhc, Zjn_sc00013.1.g05710.1.sm.mk, Zjn_sc00013.1.g06800.1.am.mk, Zjn_sc00013.1.g08960.1.am.mkhc, Zjn_sc00014.1.g04990.1.sm.mk, Zjn_sc00014.1.g05850.1.sm.mk,
Zjn_sc00014.1.g08840.1.sm.mk, Zjn_sc00014.1.g08960.1.am.mkhc, Zjn_sc00014.1.g08980.1.sm.mk, Zjn_sc00015.1.g04210.1.es.mkhc, Zjn_sc00015.1.g05300.1.sm.mk, Zjn_sc00015.1.g05760.1.am.mk, Zjn_sc00016.1.g00400.1.am.mkhc, Zjn_sc00016.1.g00960.1.sm.mk, Zjn_sc00016.1.g05750.1.am.mk, Zjn_sc00017.1.g05810.1.am.mk, Zjn_sc00020.1.g01270.1.sm.mkhc, Zjn_sc00020.1.g06500.1.sm.mk, Zjn_sc00021.1.g00360.1.sm.mkhc, Zjn_sc00021.1.g00400.1.sm.mkhc, Zjn_sc00021.1.g01770.1.am.mk, Zjn_sc00021.1.g01940.1.am.mk, Zjn_sc00022.1.g07610.1.am.mk, Zjn_sc00023.1.g01100.1.am.mk, Zjn_sc00023.1.g02660.1.am.mkhc, Zjn_sc00023.1.g03200.1.sm.mkhc, Zjn_sc00023.1.g03210.1.sm.mkhc, Zjn_sc00023.1.g04040.1.am.mk, Zjn_sc00023.1.g06850.1.sm.mkhc, Zjn_sc00023.1.g06990.1.sm.mkhc, Zjn_sc00024.1.g01480.1.am.mk,
Zjn_sc00025.1.g01870.1.sm.mkhc, Zjn_sc00025.1.g04700.1.sm.mkhc, Zjn_sc00026.1.g00580.1.sm.mkhc, Zjn_sc00026.1.g03070.1.cf.mkhc, Zjn_sc00026.1.g03950.1.sm.mkhc, Zjn_sc00027.1.g00460.1.am.mk, Zjn_sc00027.1.g00890.1.sm.mkhc, Zjn_sc00028.1.g04280.1.am.mk, Zjn_sc00029.1.g01770.1.am.mkhc, Zjn_sc00029.1.g04290.1.am.mk, Zjn_sc00029.1.g05730.1.sm.mkhc, Zjn_sc00030.1.g01310.1.sm.mk, Zjn_sc00030.1.g03310.1.sm.mk, Zjn_sc00031.1.g00230.1.am.mkhc, Zjn_sc00031.1.g02940.1.sm.mkhc, Zjn_sc00032.1.g01680.1.am.mk, Zjn_sc00035.1.g00950.1.am.mk, Zjn_sc00036.1.g01130.1.sm.mkhc, Zjn_sc00036.1.g03780.1.sm.mk, Zjn_sc00036.1.g03790.1.sm.mk, Zjn_sc00037.1.g00880.1.sm.mkhc, Zjn_sc00037.1.g03430.1.am.mk, Zjn_sc00038.1.g00200.1.sm.mkhc, Zjn_sc00039.1.g05370.1.am.mk, Zjn_sc00040.1.g05460.1.sm.mkhc,
Zjn_sc00042.1.g00310.1.sm.mkhc, Zjn_sc00043.1.g00750.1.sm.mk, Zjn_sc00043.1.g00770.1.sm.mkhc, Zjn_sc00043.1.g01010.1.sm.mk, Zjn_sc00043.1.g01250.1.cf.mkhc, Zjn_sc00043.1.g01960.1.am.mkhc, Zjn_sc00043.1.g03400.1.sm.mkhc, Zjn_sc00043.1.g03710.1.sm.mkhc, Zjn_sc00043.1.g04310.1.sm.mkhc, Zjn_sc00044.1.g02420.1.sm.mkhc, Zjn_sc00045.1.g00600.1.sm.mk, Zjn_sc00045.1.g00660.1.sm.mkhc, Zjn_sc00045.1.g01740.1.am.mk, Zjn_sc00045.1.g03020.1.es.mkhc, Zjn_sc00049.1.g00160.1.sm.mkhc, Zjn_sc00049.1.g02350.1.am.mk, Zjn_sc00049.1.g02630.1.sm.mk, Zjn_sc00051.1.g02350.1.sm.mk, Zjn_sc00051.1.g02640.1.am.mk, Zjn_sc00053.1.g00610.1.am.mk, Zjn_sc00053.1.g01060.1.am.mk, Zjn_sc00053.1.g01070.1.sm.mkhc, Zjn_sc00056.1.g01780.1.es.mkhc, Zjn_sc00056.1.g03240.1.sm.mk, Zjn_sc00056.1.g03260.1.am.mk,
Zjn_sc00057.1.g02050.1.sm.mkhc, Zjn_sc00058.1.g00990.1.cf.mkhc, Zjn_sc00061.1.g00710.1.sm.mk, Zjn_sc00065.1.g01660.1.am.mkhc, Zjn_sc00066.1.g02440.1.am.mkhc, Zjn_sc00067.1.g02790.1.am.mkhc, Zjn_sc00067.1.g02870.1.sm.mk, Zjn_sc00068.1.g00390.1.am.mkhc, Zjn_sc00069.1.g00470.1.sm.mkhc, Zjn_sc00069.1.g01230.1.am.mk, Zjn_sc00069.1.g02740.1.es.mkhc, Zjn_sc00071.1.g00410.1.sm.mk, Zjn_sc00071.1.g00780.1.sm.mk, Zjn_sc00075.1.g00440.1.sm.mkhc, Zjn_sc00075.1.g00780.1.cf.mkhc, Zjn_sc00079.1.g00380.1.sm.mk, Zjn_sc00082.1.g00270.1.am.mk, Zjn_sc00084.1.g01270.1.sm.mkhc, Zjn_sc00085.1.g00820.1.am.mk, Zjn_sc00085.1.g01010.1.sm.mkhc, Zjn_sc00086.1.g01180.1.cf.mkhc, Zjn_sc00086.1.g01970.1.cf.mkhc, Zjn_sc00086.1.g02070.1.am.mk, Zjn_sc00087.1.g00340.1.am.mk, Zjn_sc00089.1.g00960.1.am.mk,
Zjn_sc00092.1.g00180.1.am.mk, Zjn_sc00096.1.g01520.1.sm.mk, Zjn_sc00097.1.g01170.1.sm.mkhc, Zjn_sc00097.1.g01250.1.am.mkhc, Zjn_sc00100.1.g00560.1.cf.mkhc, Zjn_sc00101.1.g00620.1.am.mkhc, Zjn_sc00108.1.g00600.1.am.mk, Zjn_sc00108.1.g00610.1.am.mk, Zjn_sc00111.1.g00690.1.sm.mkhc, Zjn_sc00112.1.g00710.1.am.mkhc, Zjn_sc00115.1.g00040.1.am.mkhc, Zjn_sc00117.1.g00110.1.sm.mkhc, Zjn_sc00119.1.g00340.1.am.mkhc, Zjn_sc00121.1.g00490.1.sm.mk, Zjn_sc00121.1.g00650.1.am.mk, Zjn_sc00129.1.g00750.1.am.mk, Zjn_sc00129.1.g00900.1.am.mk, Zjn_sc00132.1.g00010.1.am.mk, Zjn_sc00132.1.g00070.1.sm.mk, Zjn_sc00132.1.g00080.1.sm.mk, Zjn_sc00132.1.g00970.1.es.mkhc, Zjn_sc00133.1.g00200.1.sm.mk, Zjn_sc00133.1.g00960.1.sm.mkhc, Zjn_sc00143.1.g00470.1.am.mkhc, Zjn_sc00148.1.g00320.1.am.mk,
Zjn_sc00151.1.g00030.1.sm.mk, Zjn_sc00152.1.g00190.1.am.mk, Zjn_sc00156.1.g00440.1.am.mkhc, Zjn_sc00160.1.g00180.1.sm.mkhc, Zjn_sc00163.1.g00110.1.sm.mk, Zjn_sc00165.1.g00230.1.sm.mkhc, Zjn_sc00181.1.g00060.1.am.mkhc, Zjn_sc00181.1.g00090.1.sm.mkhc, Zjn_sc00181.1.g00100.1.sm.mk, Zjn_sc00183.1.g00120.1.sm.mkhc, Zjn_sc00197.1.g00100.1.am.mk, Zjn_sc00200.1.g00160.1.sm.mk, Zjn_sc00204.1.g00010.1.am.mk, Zjn_sc00206.1.g00130.1.am.mk, Zjn_sc00218.1.g00100.1.sm.mk, Zjn_sc00243.1.g00060.1.am.mk, Zjn_sc00268.1.g00010.1.sm.mk, Zjn_sc00287.1.g00030.1.am.mk, Zjn_sc00563.1.g00010.1.am.mkhc, Zjn_sc00792.1.g00010.1.am.mkhc, Zjn_sc00795.1.g00010.1.sm.mk, Zjn_sc13129.1.g00010.1.sm.mkhc

Protein modification > phosphorylation > protein kinase (NAK) (5):
Zjn_sc00017.1.g01870.1.am.mkhc, Zjn_sc00018.1.g06080.1.sm.mkhc, Zjn_sc00035.1.g00530.1.sm.mkhc, Zjn_sc00037.1.g02840.1.sm.mkhc, Zjn_sc00039.1.g04650.1.am.mkhc

Protein modification > phosphorylation > protein kinase (NEK) (7):
- Zjn_sc00017.1.g01910.1.sm.mkhc
- Zjn_sc00025.1.g03230.1.sm.mkhc
- Zjn_sc00030.1.g02760.1.sm.mk
- Zjn_sc00037.1.g02890.1.sm.mkhc
- Zjn_sc00088.1.g01790.1.sm.mkhc
- Zjn_sc00105.1.g01630.1.sm.mkhc
- Zjn_sc01629.1.g00010.1.sm.mk

Protein modification > phosphorylation > protein kinase (SCY1) (1):
Zjn_sc00036.1.g02250.1.sm.mkhc

Protein modification > phosphorylation > protein kinase (ULK) (5):
Zjn_sc00044.1.g05270.1.sm.mkhc Zjn_sc00005.1.g09250.1.sm.mkhc Zjn_sc00004.1.g14070.1.am.mkhc Zjn_sc00002.1.g16470.1.sm.mkhc Zjn_sc00043.1.g01980.1.sm.mkhc

Protein modification > phosphorylation > protein kinase (VPS15) (1):
Zjn_sc00007.1.g01990.1.sm.mkhc

Protein modification > phosphorylation > protein kinase (WEE) (1):
Zjn_sc00045.1.g04500.1.sm.mkhc

Protein modification > phosphorylation > STE protein kinase superfamily (25):
Zjn_sc00001.1.g06190.1.am.mkhc Zjn_sc00002.1.g05070.1.sm.mk Zjn_sc00003.1.g07750.1.am.mk Zjn_sc00003.1.g14920.1.sm.mkhc Zjn_sc00004.1.g01530.1.am.mk Zjn_sc00004.1.g12440.1.am.mkhc Zjn_sc00007.1.g02560.1.am.mk Zjn_sc00008.1.g10320.1.am.mkhc Zjn_sc00011.1.g00860.1.am.mk Zjn_sc00012.1.g02700.1.es.mkhc Zjn_sc00013.1.g01420.1.sm.mkhc Zjn_sc00013.1.g02170.1.am.mk Zjn_sc00013.1.g04640.1.sm.mkhc Zjn_sc00016.1.g05900.1.sm.mkhc Zjn_sc00016.1.g06310.1.sm.mkhc Zjn_sc00018.1.g05410.1.sm.mk Zjn_sc00027.1.g02940.1.am.mk Zjn_sc00028.1.g03990.1.sm.mkhc Zjn_sc00029.1.g03410.1.sm.mkhc Zjn_sc00030.1.g02280.1.sm.mk Zjn_sc00041.1.g00410.1.am.mk Zjn_sc00084.1.g00280.1.am.mk Zjn_sc00085.1.g00510.1.sm.mkhc Zjn_sc00197.1.g00050.1.sm.mkhc Zjn_sc00205.1.g00160.1.sm.mkhc

Protein modification > phosphorylation > protein kinase (TLK) (1):
Zjn_sc00014.1.g04250.1.sm.mkhc

Protein modification > phosphorylation > atypical protein kinase (RIO) (2):
Zjn_sc00020.1.g01260.1.am.mkhc, Zjn_sc00122.1.g00990.1.sm.mkhc

Protein modification > phosphorylation > atypical protein kinase (ABC1) (13):
- Zjn_sc00004.1.g11300.1.sm.mkhc
- Zjn_sc00009.1.g03500.1.am.mkhc
- Zjn_sc00013.1.g01060.1.sm.mkhc
- Zjn_sc00017.1.g02490.1.sm.mkhc
- Zjn_sc00020.1.g00330.1.sm.mkhc
- Zjn_sc00023.1.g05480.1.cf.mkhc
- Zjn_sc00066.1.g01440.1.sm.mkhc
- Zjn_sc00075.1.g01050.1.sm.mkhc
- Zjn_sc00109.1.g00070.1.sm.mkhc
- Zjn_sc00120.1.g00390.1.am.mkhc
- Zjn_sc00137.1.g00330.1.am.mkhc
- Zjn_sc00190.1.g00080.1.sm.mkhc
- Zjn_sc00330.1.g00010.1.sm.mkhc

Protein modification > phosphorylation > protein tyrosine phosphatase (PTP) superfamily (11):
- Zjn_sc00049.1.g03420.1.sm.mkhc
- Zjn_sc00004.1.g00620.1.sm.mkhc
- Zjn_sc00015.1.g07800.1.sm.mkhc
- Zjn_sc00097.1.g01060.1.sm.mkhc
- Zjn_sc00031.1.g02580.1.am.mk
- Zjn_sc00031.1.g01920.1.sm.mk
- Zjn_sc00196.1.g00060.1.sm.mk
- Zjn_sc00066.1.g03350.1.sm.mkhc
- Zjn_sc00144.1.g00200.1.sm.mkhc
- Zjn_sc00031.1.g02570.1.am.mkhc
- Zjn_sc00074.1.g00310.1.sm.mkhc

Protein modification > phosphorylation > protein serine/threonine phosphatase superfamily (99):
Zjn_sc00040.1.g05040.1.am.mk, Zjn_sc00058.1.g01350.1.sm.mkhc, Zjn_sc00020.1.g05290.1.am.mkhc, Zjn_sc00617.1.g00020.1.am.mk, Zjn_sc00156.1.g00150.1.am.mkhc, Zjn_sc00019.1.g03340.1.am.mkhc, Zjn_sc00093.1.g01690.1.am.mkhc, Zjn_sc00011.1.g00550.1.sm.mkhc, Zjn_sc00001.1.g09100.1.am.mkhc, Zjn_sc00129.1.g00450.1.am.mkhc, Zjn_sc00013.1.g00430.1.am.mkhc, Zjn_sc00190.1.g00050.1.am.mkhc, Zjn_sc00071.1.g01040.1.sm.mkhc, Zjn_sc00002.1.g05130.1.am.mkhc, Zjn_sc00068.1.g03260.1.sm.mkhc, Zjn_sc00016.1.g03950.1.sm.mkhc, Zjn_sc00002.1.g06740.1.am.mk, Zjn_sc00003.1.g05330.1.sm.mk, Zjn_sc00027.1.g01220.1.sm.mk, Zjn_sc00009.1.g06850.1.sm.mkhc, Zjn_sc03294.1.g00010.1.sm.mkhc, Zjn_sc00148.1.g00070.1.am.mkhc, Zjn_sc00002.1.g00330.1.am.mkhc, Zjn_sc00069.1.g02890.1.sm.mkhc, Zjn_sc00005.1.g02670.1.sm.mkhc,
Zjn_sc00086.1.g02250.1.cf-es.mkhc, Zjn_sc00003.1.g05390.1.sm.mkhc, Zjn_sc00024.1.g02210.1.sm.mkhc, Zjn_sc00014.1.g08750.1.sm.mkhc, Zjn_sc00008.1.g03860.1.am.mkhc, Zjn_sc00017.1.g07270.1.am.mkhc, Zjn_sc00003.1.g13080.1.am.mkhc, Zjn_sc00066.1.g00660.1.am.mkhc, Zjn_sc00135.1.g00570.1.sm.mkhc, Zjn_sc00016.1.g04450.1.sm.mkhc, Zjn_sc00008.1.g10820.1.sm.mkhc, Zjn_sc00088.1.g01050.1.sm.mkhc, Zjn_sc00018.1.g03450.1.am.mkhc, Zjn_sc00047.1.g03000.1.sm.mkhc, Zjn_sc00045.1.g02670.1.sm.mkhc, Zjn_sc00008.1.g06250.1.am.mkhc, Zjn_sc00005.1.g01280.1.sm.mkhc, Zjn_sc00036.1.g03680.1.sm.mkhc, Zjn_sc00007.1.g12260.1.am.mk, Zjn_sc00014.1.g09170.1.am.mkhc, Zjn_sc00008.1.g00580.1.am.mkhc, Zjn_sc00002.1.g15220.1.sm.mkhc, Zjn_sc00117.1.g00260.1.am.mkhc, Zjn_sc00002.1.g06340.1.am.mk, Zjn_sc00014.1.g09830.1.es.mkhc,
Zjn_sc00012.1.g06150.1.sm.mk, Zjn_sc00012.1.g00500.1.sm.mkhc, Zjn_sc00124.1.g00320.1.am.mkhc, Zjn_sc00015.1.g02750.1.am.mk, Zjn_sc00292.1.g00020.1.am.mk, Zjn_sc00100.1.g00120.1.am.mkhc, Zjn_sc00063.1.g03150.1.es.mkhc, Zjn_sc00002.1.g10820.1.am.mk, Zjn_sc00039.1.g01050.1.am.mkhc, Zjn_sc03174.1.g00010.1.am.mk, Zjn_sc00014.1.g05040.1.sm.mkhc, Zjn_sc00044.1.g05310.1.sm.mkhc, Zjn_sc00013.1.g04990.1.sm.mkhc, Zjn_sc00011.1.g08290.1.sm.mkhc, Zjn_sc00045.1.g00620.1.sm.mkhc, Zjn_sc00012.1.g00250.1.sm.mkhc, Zjn_sc00016.1.g05030.1.sm.mkhc, Zjn_sc00161.1.g00230.1.sm.mkhc, Zjn_sc00012.1.g03050.1.sm.mkhc, Zjn_sc00028.1.g04230.1.sm.mk, Zjn_sc00002.1.g06760.1.sm.mkhc, Zjn_sc00109.1.g01040.1.am.mk, Zjn_sc00013.1.g09260.1.sm.mk, Zjn_sc00006.1.g06580.1.sm.mkhc, Zjn_sc00018.1.g07720.1.am.mk,
Zjn_sc00004.1.g09700.1.sm.mkhc, Zjn_sc00003.1.g03730.1.sm.mkhc, Zjn_sc00013.1.g09800.1.es.mkhc, Zjn_sc00003.1.g08590.1.am.mk, Zjn_sc00014.1.g00300.1.sm.mkhc, Zjn_sc00020.1.g03560.1.am.mkhc, Zjn_sc00095.1.g00350.1.cf.mkhc, Zjn_sc00011.1.g06090.1.sm.mkhc, Zjn_sc00078.1.g00430.1.sm.mkhc, Zjn_sc00013.1.g08630.1.sm.mkhc, Zjn_sc00139.1.g00230.1.sm.mkhc, Zjn_sc00001.1.g06530.1.sm.mkhc, Zjn_sc00004.1.g02140.1.sm.mkhc, Zjn_sc00068.1.g02040.1.sm.mkhc, Zjn_sc00069.1.g02430.1.sm.mkhc, Zjn_sc00007.1.g00700.1.am.mkhc, Zjn_sc00190.1.g00010.1.sm.mkhc, Zjn_sc00002.1.g04410.1.sm.mkhc, Zjn_sc00027.1.g03340.1.am.mkhc, Zjn_sc00058.1.g03800.1.sm.mkhc, Zjn_sc00177.1.g00410.1.am.mk, Zjn_sc00043.1.g03510.1.sm.mkhc, Zjn_sc00006.1.g04360.1.sm.mkhc, Zjn_sc00006.1.g02050.1.sm.mkhc

Protein modification > phosphorylation > protein aspartate phosphatase superfamily (14):
Zjn_sc00007.1.g02030.1.sm.mk, Zjn_sc00007.1.g11230.1.am.mkhc, Zjn_sc00009.1.g04880.1.sm.mkhc, Zjn_sc00009.1.g05980.1.sm.mkhc, Zjn_sc00012.1.g09020.1.sm.mkhc, Zjn_sc00012.1.g10240.1.sm.mkhc, Zjn_sc00027.1.g04920.1.sm.mkhc, Zjn_sc00034.1.g06330.1.sm.mkhc, Zjn_sc00037.1.g04150.1.am.mk, Zjn_sc00062.1.g00300.1.sm.mk, Zjn_sc00066.1.g02060.1.sm.mk, Zjn_sc00072.1.g00280.1.am.mk, Zjn_sc00147.1.g00670.1.sm.mkhc, Zjn_sc00158.1.g00140.1.am.mkhc

Protein modification > phosphorylation > protein dual-specifity phosphatase families (6):
- Zjn_sc00016.1.g05820.1.sm.mkhc
- Zjn_sc00035.1.g02430.1.am.mkhc
- Zjn_sc00067.1.g00440.1.am.mkhc
- Zjn_sc00115.1.g01040.1.am.mkhc
- Zjn_sc00170.1.g00200.1.cf.mkhc
- Zjn_sc00209.1.g00150.1.sm.mkhc

Protein modification > phosphorylation > CMGC protein kinase superfamily (42):
- Zjn_sc00001.1.g01380.1.sm.mk
- Zjn_sc00001.1.g01480.1.sm.mkhc
- Zjn_sc00001.1.g09560.1.sm.mkhc
- Zjn_sc00002.1.g05550.1.sm.mkhc
- Zjn_sc00004.1.g09220.1.sm.mkhc
- Zjn_sc00005.1.g00440.1.sm.mkhc
- Zjn_sc00005.1.g08830.1.sm.mkhc
- Zjn_sc00007.1.g07820.1.am.mkhc
- Zjn_sc00008.1.g01480.1.sm.mkhc
- Zjn_sc00009.1.g02070.1.am.mkhc
- Zjn_sc00011.1.g08340.1.sm.mkhc
- Zjn_sc00012.1.g07300.1.am.mk
- Zjn_sc00012.1.g10000.1.sm.mkhc
- Zjn_sc00013.1.g02490.1.sm.mkhc
- Zjn_sc00013.1.g04250.1.sm.mkhc
- Zjn_sc00013.1.g09900.1.am.mkhc
- Zjn_sc00014.1.g02310.1.am.mkhc
- Zjn_sc00014.1.g04130.1.sm.mkhc
- Zjn_sc00014.1.g05120.1.sm.mkhc
- Zjn_sc00014.1.g05210.1.sm.mkhc
- Zjn_sc00015.1.g05640.1.am.mk
- Zjn_sc00017.1.g03020.1.am.mk
- Zjn_sc00020.1.g00820.1.am.mk
- Zjn_sc00025.1.g04540.1.cf.mkhc
- Zjn_sc00026.1.g01820.1.sm.mkhc
- Zjn_sc00040.1.g04340.1.sm.mkhc
- Zjn_sc00041.1.g01420.1.am.mkhc
- Zjn_sc00041.1.g02290.1.sm.mkhc
- Zjn_sc00043.1.g03370.1.sm.mkhc
- Zjn_sc00044.1.g04260.1.sm.mkhc
- Zjn_sc00045.1.g04080.1.sm.mkhc
- Zjn_sc00047.1.g01990.1.sm.mkhc
- Zjn_sc00053.1.g00260.1.sm.mkhc
- Zjn_sc00059.1.g00510.1.sm.mkhc
- Zjn_sc00059.1.g01900.1.sm.mkhc
- Zjn_sc00060.1.g01360.1.sm.mkhc
- Zjn_sc00071.1.g02400.1.am.mk
- Zjn_sc00078.1.g00380.1.am.mk
- Zjn_sc00133.1.g00590.1.am.mkhc
- Zjn_sc00141.1.g00660.1.sm.mkhc
- Zjn_sc00147.1.g00680.1.am.mkhc
- Zjn_sc00162.1.g00460.1.sm.mkhc

Protein modification > phosphorylation > CK protein kinase superfamily (17):
- Zjn_sc00012.1.g00190.1.sm.mkhc
- Zjn_sc00005.1.g03060.1.am.mkhc
- Zjn_sc00066.1.g01240.1.sm.mkhc
- Zjn_sc00027.1.g00160.1.am.mkhc
- Zjn_sc00007.1.g12080.1.am.mkhc
- Zjn_sc00007.1.g01340.1.sm.mkhc
- Zjn_sc00047.1.g00840.1.sm.mkhc
- Zjn_sc00088.1.g00030.1.sm.mkhc
- Zjn_sc00011.1.g01350.1.sm.mkhc
- Zjn_sc00040.1.g01310.1.sm.mkhc
- Zjn_sc00020.1.g05330.1.sm.mk
- Zjn_sc00056.1.g02270.1.sm.mkhc
- Zjn_sc00189.1.g00190.1.am.mkhc
- Zjn_sc00005.1.g03900.1.sm.mkhc
- Zjn_sc00138.1.g00910.1.es.mkhc
- Zjn_sc00016.1.g02590.1.sm.mkhc
- Zjn_sc00017.1.g00260.1.sm.mkhc

Protein modification > phosphorylation > CAMK protein kinase superfamily (56):
- Zjn_sc00001.1.g00930.1.cf.mkhc
- Zjn_sc00002.1.g03430.1.sm.mkhc
- Zjn_sc00002.1.g05280.1.sm.mkhc
- Zjn_sc00003.1.g02250.1.sm.mkhc
- Zjn_sc00004.1.g14260.1.sm.mkhc
- Zjn_sc00005.1.g02760.1.sm.mkhc
- Zjn_sc00005.1.g07070.1.am.mkhc
- Zjn_sc00007.1.g01470.1.am.mk
- Zjn_sc00007.1.g11950.1.sm.mkhc
- Zjn_sc00008.1.g10620.1.am.mkhc
- Zjn_sc00009.1.g07620.1.sm.mkhc
- Zjn_sc00009.1.g09060.1.sm.mk
- Zjn_sc00009.1.g11290.1.sm.mkhc
- Zjn_sc00010.1.g00450.1.am.mkhc
- Zjn_sc00012.1.g07820.1.sm.mkhc
- Zjn_sc00012.1.g07850.1.am.mk
- Zjn_sc00012.1.g09090.1.sm.mk
- Zjn_sc00013.1.g06550.1.sm.mkhc
- Zjn_sc00013.1.g10460.1.sm.mkhc
- Zjn_sc00014.1.g05420.1.sm.mkhc
- Zjn_sc00014.1.g06840.1.sm.mkhc
- Zjn_sc00014.1.g10420.1.sm.mkhc
- Zjn_sc00015.1.g02140.1.sm.mk
- Zjn_sc00015.1.g07010.1.am.mk
- Zjn_sc00017.1.g00100.1.sm.mkhc
- Zjn_sc00017.1.g03570.1.sm.mkhc
- Zjn_sc00018.1.g00230.1.am.mk
- Zjn_sc00018.1.g07280.1.sm.mk
- Zjn_sc00023.1.g07270.1.sm.mkhc
- Zjn_sc00026.1.g01470.1.sm.mk
- Zjn_sc00027.1.g00510.1.am.mkhc
- Zjn_sc00027.1.g03820.1.am.mkhc
- Zjn_sc00027.1.g06220.1.sm.mkhc
- Zjn_sc00027.1.g06310.1.am.mkhc
- Zjn_sc00028.1.g03130.1.am.mk
- Zjn_sc00028.1.g04040.1.am.mkhc
- Zjn_sc00034.1.g02910.1.am.mk
- Zjn_sc00036.1.g01930.1.am.mkhc
- Zjn_sc00038.1.g00040.1.sm.mk
- Zjn_sc00039.1.g03080.1.am.mk
- Zjn_sc00040.1.g00480.1.am.mk
- Zjn_sc00040.1.g00490.1.sm.mkhc
- Zjn_sc00040.1.g02880.1.am.mk
- Zjn_sc00043.1.g03680.1.am.mk
- Zjn_sc00043.1.g03690.1.am.mk
- Zjn_sc00045.1.g04910.1.sm.mkhc
- Zjn_sc00058.1.g02570.1.sm.mkhc
- Zjn_sc00066.1.g00090.1.sm.mk
- Zjn_sc00067.1.g00430.1.sm.mk
- Zjn_sc00067.1.g01870.1.sm.mkhc
- Zjn_sc00068.1.g03060.1.sm.mkhc
- Zjn_sc00070.1.g00250.1.sm.mk
- Zjn_sc00090.1.g00080.1.am.mkhc
- Zjn_sc00090.1.g01010.1.sm.mkhc
- Zjn_sc00132.1.g00700.1.sm.mk
- Zjn_sc00141.1.g00440.1.am.mkhc

Protein modification > phosphorylation > AGC protein kinase superfamily (19):
Zjn_sc00001.1.g00790.1.sm.mkhc, Zjn_sc00002.1.g02410.1.sm.mkhc, Zjn_sc00003.1.g01290.1.am.mkhc, Zjn_sc00003.1.g06170.1.am.mk, Zjn_sc00006.1.g00110.1.sm.mk, Zjn_sc00006.1.g04050.1.sm.mkhc, Zjn_sc00009.1.g05100.1.sm.mkhc, Zjn_sc00011.1.g06850.1.sm.mkhc, Zjn_sc00015.1.g04650.1.sm.mkhc, Zjn_sc00016.1.g01670.1.am.mk, Zjn_sc00016.1.g03050.1.sm.mkhc, Zjn_sc00018.1.g01960.1.am.mk, Zjn_sc00034.1.g05610.1.sm.mkhc, Zjn_sc00053.1.g02570.1.am.mk, Zjn_sc00056.1.g00920.1.am.mk, Zjn_sc00059.1.g00330.1.sm.mk, Zjn_sc00088.1.g01310.1.sm.mkhc, Zjn_sc00105.1.g00700.1.sm.mk, Zjn_sc00105.1.g01140.1.sm.mk

Protein modification > phosphorylation > protein kinase (Aurora) (1):
Zjn_sc00014.1.g05470.1.sm.mk

Protein modification > phosphorylation > protein kinase (BUB) (1):
Zjn_sc00060.1.g00810.1.am.mk
